Methionine biosynthesis in Thermodesulfobium narugense DSM 14796

Genome GCF_000212395.1 (Clostridia); 3 of 10 orthologous groups present.

- ThrA, Homoserine dehydrogenase (COG0460; EC 1.1.1.3): THENA_RS05090 (WP_013756351.1, 421 aa)
  (1) L-homoserine + NAD(+) = L-aspartate 4-semialdehyde + NADH + H(+). (2) L-homoserine + NADP(+) = L-aspartate 4-semialdehyde + NADPH + H(+)
- MetE, Methionine synthase II (cobalamin-independent) (COG0620; EC 2.1.1.14): THENA_RS07045 (WP_154645374.1, 753 aa)
  5-methyltetrahydropteroyltri-L-glutamate + L-homocysteine = tetrahydropteroyltri-L-glutamate + L-methionine
- MetK, S-adenosylmethionine synthetase (COG0192; EC 2.5.1.6): THENA_RS09170 (WP_041438756.1, 396 aa)
  L-methionine + ATP + H2O = S-adenosyl-L-methionine + phosphate + diphosphate
Not found in this genome: MetA (COG1897), MetC (COG0626), MET2 (COG2021), MET17 (COG2873), MetH1 (COG0646), MetH2 (COG1410), MetK2 (COG1812)
